MapMan bin: Protein homeostasis > ubiquitin-proteasome system > ubiquitin-fold protein conjugation
Species: Actinidia chinensis
Database: MapMan bin assignment (PLAZA 5.0)
Identifier: 19.2.2
Parent bin: Protein homeostasis > ubiquitin-proteasome system
Child terms with annotated genes: Protein homeostasis > ubiquitin-proteasome system > ubiquitin-fold protein conjugation > ubiquitin conjugation (ubiquitylation) (373); Protein homeostasis > ubiquitin-proteasome system > ubiquitin-fold protein conjugation > SUMO conjugation (sumoylation) (19); Protein homeostasis > ubiquitin-proteasome system > ubiquitin-fold protein conjugation > RUB/NEDD8 conjugation (neddylation) (14); Protein homeostasis > ubiquitin-proteasome system > ubiquitin-fold protein conjugation > HUB conjugation (1); Protein homeostasis > ubiquitin-proteasome system > ubiquitin-fold protein conjugation > MUB conjugation (22); Protein homeostasis > ubiquitin-proteasome system > ubiquitin-fold protein conjugation > UFM conjugation (9); Protein homeostasis > ubiquitin-proteasome system > ubiquitin-fold protein conjugation > URM conjugation (2); Protein homeostasis > ubiquitin-proteasome system > ubiquitin-fold protein conjugation > Cullin-based ubiquitylation complexes (165)

Protein homeostasis > ubiquitin-proteasome system > ubiquitin-fold protein conjugation > ubiquitin conjugation (ubiquitylation) (373):
Actinidia00001, Actinidia00060, Actinidia00072, Actinidia00284, Actinidia00484, Actinidia00493, Actinidia00727, Actinidia00999, Actinidia01863, Actinidia01891, Actinidia01967, Actinidia01974, Actinidia02257, Actinidia02258, Actinidia02312, Actinidia02522, Actinidia02610, Actinidia02660, Actinidia02667, Actinidia02816, Actinidia02908, Actinidia02933, Actinidia03049, Actinidia03169, Actinidia03246,
Actinidia03385, Actinidia03905, Actinidia03930, Actinidia04103, Actinidia04444, Actinidia04592, Actinidia04710, Actinidia04851, Actinidia04887, Actinidia04952, Actinidia04982, Actinidia05095, Actinidia05221, Actinidia05258, Actinidia05261, Actinidia05262, Actinidia05273, Actinidia05472, Actinidia05617, Actinidia05628, Actinidia05720, Actinidia06035, Actinidia06041, Actinidia06149, Actinidia06184,
Actinidia06185, Actinidia06204, Actinidia06267, Actinidia06419, Actinidia06478, Actinidia06536, Actinidia06607, Actinidia06644, Actinidia06704, Actinidia06854, Actinidia06860, Actinidia07009, Actinidia07043, Actinidia07112, Actinidia07113, Actinidia07193, Actinidia07278, Actinidia07279, Actinidia07355, Actinidia07395, Actinidia07450, Actinidia07726, Actinidia07933, Actinidia07961, Actinidia07984,
Actinidia08080, Actinidia08104, Actinidia08121, Actinidia08365, Actinidia08532, Actinidia08637, Actinidia08673, Actinidia08832, Actinidia08853, Actinidia08894, Actinidia08951, Actinidia09193, Actinidia09240, Actinidia09315, Actinidia09439, Actinidia09449, Actinidia09450, Actinidia09541, Actinidia09542, Actinidia09661, Actinidia09677, Actinidia09826, Actinidia09857, Actinidia10046, Actinidia10143,
Actinidia10215, Actinidia10269, Actinidia10667, Actinidia10961, Actinidia11016, Actinidia11091, Actinidia11146, Actinidia11306, Actinidia11307, Actinidia11594, Actinidia11838, Actinidia11913, Actinidia11968, Actinidia12004, Actinidia12043, Actinidia12104, Actinidia12166, Actinidia12280, Actinidia12286, Actinidia12321, Actinidia12388, Actinidia12395, Actinidia12416, Actinidia12521, Actinidia12719,
Actinidia12815, Actinidia12840, Actinidia12892, Actinidia12987, Actinidia13093, Actinidia13107, Actinidia13286, Actinidia13363, Actinidia13389, Actinidia13426, Actinidia13517, Actinidia13576, Actinidia13651, Actinidia13717, Actinidia13871, Actinidia13973, Actinidia14086, Actinidia14367, Actinidia14372, Actinidia14579, Actinidia14961, Actinidia15149, Actinidia15293, Actinidia15298, Actinidia15338,
Actinidia15364, Actinidia15509, Actinidia15518, Actinidia15707, Actinidia15920, Actinidia16031, Actinidia16088, Actinidia16266, Actinidia16275, Actinidia16321, Actinidia16475, Actinidia16927, Actinidia17060, Actinidia17068, Actinidia17190, Actinidia17408, Actinidia17652, Actinidia18439, Actinidia18481, Actinidia18782, Actinidia18796, Actinidia18845, Actinidia18917, Actinidia19024, Actinidia19071,
Actinidia19090, Actinidia19153, Actinidia19223, Actinidia19252, Actinidia19271, Actinidia19300, Actinidia19449, Actinidia19681, Actinidia19777, Actinidia19799, Actinidia20066, Actinidia20245, Actinidia20264, Actinidia20406, Actinidia20670, Actinidia20676, Actinidia20696, Actinidia20885, Actinidia20891, Actinidia20958, Actinidia20960, Actinidia21034, Actinidia21053, Actinidia21209, Actinidia21498,
Actinidia21556, Actinidia21579, Actinidia21842, Actinidia22045, Actinidia22055, Actinidia22159, Actinidia22314, Actinidia22379, Actinidia22384, Actinidia22534, Actinidia22568, Actinidia22646, Actinidia22886, Actinidia23215, Actinidia23230, Actinidia23452, Actinidia23477, Actinidia23588, Actinidia23670, Actinidia23781, Actinidia23871, Actinidia23947, Actinidia23950, Actinidia24011, Actinidia24155,
Actinidia24255, Actinidia24256, Actinidia24344, Actinidia24405, Actinidia24421, Actinidia24699, Actinidia24828, Actinidia24873, Actinidia24976, Actinidia25497, Actinidia25796, Actinidia25797, Actinidia25953, Actinidia25972, Actinidia25973, Actinidia25983, Actinidia25999, Actinidia26103, Actinidia26380, Actinidia26422, Actinidia26458, Actinidia26459, Actinidia26571, Actinidia26804, Actinidia27309,
Actinidia27371, Actinidia27401, Actinidia27529, Actinidia27627, Actinidia28037, Actinidia28116, Actinidia28205, Actinidia28220, Actinidia28365, Actinidia28660, Actinidia28731, Actinidia28932, Actinidia28937, Actinidia29007, Actinidia29045, Actinidia29079, Actinidia29105, Actinidia29220, Actinidia29365, Actinidia29642, Actinidia29657, Actinidia29805, Actinidia30024, Actinidia30025, Actinidia30446,
Actinidia30469, Actinidia30475, Actinidia30664, Actinidia30690, Actinidia30972, Actinidia30980, Actinidia31145, Actinidia31146, Actinidia31255, Actinidia31705, Actinidia31984, Actinidia32061, Actinidia32189, Actinidia32221, Actinidia32380, Actinidia32408, Actinidia32623, Actinidia32816, Actinidia32876, Actinidia32890, Actinidia32991, Actinidia33056, Actinidia33118, Actinidia33197, Actinidia33202,
Actinidia33245, Actinidia33313, Actinidia33375, Actinidia33436, Actinidia33609, Actinidia33851, Actinidia34052, Actinidia34085, Actinidia34096, Actinidia34220, Actinidia34471, Actinidia34473, Actinidia34494, Actinidia34615, Actinidia34685, Actinidia34709, Actinidia34807, Actinidia34958, Actinidia34966, Actinidia34999, Actinidia35009, Actinidia35102, Actinidia35176, Actinidia35217, Actinidia35231,
Actinidia35252, Actinidia35319, Actinidia35405, Actinidia35433, Actinidia35557, Actinidia35608, Actinidia35781, Actinidia35968, Actinidia36061, Actinidia36073, Actinidia36132, Actinidia36356, Actinidia36360, Actinidia36425, Actinidia36626, Actinidia36633, Actinidia36785, Actinidia36830, Actinidia37113, Actinidia37209, Actinidia37627, Actinidia37690, Actinidia37750, Actinidia37751, Actinidia37861,
Actinidia37909, Actinidia37947, Actinidia37990, Actinidia38203, Actinidia38267, Actinidia38289, Actinidia38419, Actinidia38431, Actinidia38768, Actinidia38775, Actinidia38786, Actinidia38867, Actinidia39214, Actinidia39338, Actinidia39454, Actinidia39457, Actinidia39678, Actinidia39856, Actinidia40030, Actinidia40031, Actinidia40051, Actinidia40191, Actinidia40210

Protein homeostasis > ubiquitin-proteasome system > ubiquitin-fold protein conjugation > SUMO conjugation (sumoylation) (19):
- Actinidia00553
- Actinidia00554
- Actinidia02232
- Actinidia03036
- Actinidia03800
- Actinidia07004
- Actinidia07486
- Actinidia07498
- Actinidia09747
- Actinidia10800
- Actinidia12030
- Actinidia12544
- Actinidia24484
- Actinidia25561
- Actinidia27495
- Actinidia27618
- Actinidia28342
- Actinidia33407
- Actinidia40379

Protein homeostasis > ubiquitin-proteasome system > ubiquitin-fold protein conjugation > RUB/NEDD8 conjugation (neddylation) (14):
Actinidia29936 Actinidia12107 Actinidia24665 Actinidia38022 Actinidia27265 Actinidia30225 Actinidia26021 Actinidia37130 Actinidia12763 Actinidia38483 Actinidia24722 Actinidia17826 Actinidia23503 Actinidia07372

Protein homeostasis > ubiquitin-proteasome system > ubiquitin-fold protein conjugation > HUB conjugation (1):
Actinidia06768

Protein homeostasis > ubiquitin-proteasome system > ubiquitin-fold protein conjugation > MUB conjugation (22):
- Actinidia01402
- Actinidia01979
- Actinidia03671
- Actinidia07822
- Actinidia08619
- Actinidia10101
- Actinidia10292
- Actinidia11495
- Actinidia11630
- Actinidia19571
- Actinidia20193
- Actinidia22710
- Actinidia23157
- Actinidia23585
- Actinidia23833
- Actinidia27343
- Actinidia29021
- Actinidia30357
- Actinidia30741
- Actinidia34188
- Actinidia34501
- Actinidia37740

Protein homeostasis > ubiquitin-proteasome system > ubiquitin-fold protein conjugation > UFM conjugation (9):
- Actinidia02604
- Actinidia07078
- Actinidia08871
- Actinidia10257
- Actinidia13808
- Actinidia19266
- Actinidia34351
- Actinidia36806
- Actinidia37259

Protein homeostasis > ubiquitin-proteasome system > ubiquitin-fold protein conjugation > URM conjugation (2):
Actinidia09582, Actinidia31456

Protein homeostasis > ubiquitin-proteasome system > ubiquitin-fold protein conjugation > Cullin-based ubiquitylation complexes (165):
Actinidia19983, Actinidia30225, Actinidia38483, Actinidia21877, Actinidia26789, Actinidia36482, Actinidia10036, Actinidia27235, Actinidia03427, Actinidia28001, Actinidia32831, Actinidia26195, Actinidia16812, Actinidia07464, Actinidia39587, Actinidia02369, Actinidia37559, Actinidia33635, Actinidia30118, Actinidia11543, Actinidia11918, Actinidia04318, Actinidia12040, Actinidia20898, Actinidia02442,
Actinidia25390, Actinidia23723, Actinidia26021, Actinidia04396, Actinidia18474, Actinidia29936, Actinidia29595, Actinidia37850, Actinidia31362, Actinidia38801, Actinidia20774, Actinidia07702, Actinidia32435, Actinidia04215, Actinidia20539, Actinidia10091, Actinidia00083, Actinidia11662, Actinidia34367, Actinidia17703, Actinidia16367, Actinidia19772, Actinidia31274, Actinidia26790, Actinidia24722,
Actinidia26504, Actinidia26996, Actinidia33698, Actinidia17544, Actinidia32825, Actinidia32548, Actinidia09688, Actinidia25629, Actinidia37593, Actinidia05421, Actinidia00687, Actinidia11524, Actinidia28678, Actinidia10112, Actinidia24623, Actinidia29742, Actinidia22949, Actinidia35463, Actinidia17611, Actinidia19103, Actinidia10523, Actinidia14362, Actinidia29502, Actinidia11919, Actinidia34692,
Actinidia28721, Actinidia21481, Actinidia09090, Actinidia00040, Actinidia26832, Actinidia34133, Actinidia30809, Actinidia28487, Actinidia11808, Actinidia10578, Actinidia31281, Actinidia33356, Actinidia26878, Actinidia27085, Actinidia09482, Actinidia22146, Actinidia23104, Actinidia22657, Actinidia01636, Actinidia20913, Actinidia30428, Actinidia16539, Actinidia04221, Actinidia10366, Actinidia33714,
Actinidia10094, Actinidia27042, Actinidia38865, Actinidia29351, Actinidia05572, Actinidia32341, Actinidia33886, Actinidia02255, Actinidia03809, Actinidia14732, Actinidia28256, Actinidia08271, Actinidia02622, Actinidia35876, Actinidia07537, Actinidia30788, Actinidia06977, Actinidia11989, Actinidia35958, Actinidia01409, Actinidia04401, Actinidia15183, Actinidia02331, Actinidia24059, Actinidia20515,
Actinidia21064, Actinidia12895, Actinidia20178, Actinidia33561, Actinidia17004, Actinidia21458, Actinidia00293, Actinidia30760, Actinidia26854, Actinidia01977, Actinidia25563, Actinidia07930, Actinidia25575, Actinidia29062, Actinidia04780, Actinidia10313, Actinidia02918, Actinidia24874, Actinidia10794, Actinidia28490, Actinidia36769, Actinidia16439, Actinidia20186, Actinidia36437, Actinidia24471,
Actinidia00672, Actinidia29470, Actinidia37103, Actinidia16707, Actinidia09174, Actinidia24845, Actinidia29493, Actinidia14129, Actinidia33959, Actinidia00381, Actinidia38315, Actinidia38080, Actinidia24072, Actinidia03129, Actinidia21327
